Organism: Glycine max

Inferred computationally, by protein orthology, from the curated rice pathway; names of forms and residue numbers follow that pathway's proteins.

Steps, following the curated links (steps without a link are placed after those that make their inputs):

Step 1: Fungal recognition by LYP6 step 3: activation of Rac1
Inputs: GTP [cytosol] + Rac1GTPase:GDP [plasma membrane]
Outputs: GDP [cytosol] + Rac1GTPase:GTP [plasma membrane]
Catalysed by: chitin:LYP6:phospho-CERK1:RacGEF1 [plasma membrane], guanyl-nucleotide exchange factor activity
Where:
  Rac1GTPase:GDP = complex of Homologues of RAC1, GDP
  Homologues of RAC1 = any of RAC1 (GLYMA_20G072300), RAC1 (LOC100803222), RAC1 (LOC100790459)
  Rac1GTPase:GTP = complex of Homologues of RAC1
  chitin:LYP6:phospho-CERK1:RacGEF1 = complex of chitin:LYP6, Homologues of phosphorylated-CERK1, Ghost homologue of RacGEF1
  chitin:LYP6 = complex of Ghost homologue of LYP6, chitin (from fungal pathogen)
  chitin (from fungal pathogen) = complex of GlcNAc
  GlcNAc = aldehydo-N-acetyl-D-glucosamine
  Homologues of phosphorylated-CERK1 = any of phospho-phosphorylated-CERK1 (LOC100802308), phospho-phosphorylated-CERK1 (GLYMA_14G046200), phospho-phosphorylated-CERK1 (LOC100777781), phospho-phosphorylated-CERK1 (LOC100803042), phospho-phosphorylated-CERK1 (LOC100806955), phospho-phosphorylated-CERK1 (RJ1)
  phospho-phosphorylated-CERK1 (LOC100802308): with phosphorylated residue
  phospho-phosphorylated-CERK1 (GLYMA_14G046200): with phosphorylated residue
  phospho-phosphorylated-CERK1 (LOC100777781): with phosphorylated residue
  phospho-phosphorylated-CERK1 (LOC100803042): with phosphorylated residue
  phospho-phosphorylated-CERK1 (LOC100806955): with phosphorylated residue
  phospho-phosphorylated-CERK1 (RJ1): with phosphorylated residue
Followed by: step 7

Step 2: Fungal recognition by LYP4 step 3: activation of Rac1
Inputs: GTP [cytosol] + Rac1GTPase:GDP [plasma membrane]
Outputs: GDP [cytosol] + Rac1GTPase:GTP [plasma membrane]
Catalysed by: chitin:LYP4:phospho-CERK1:RacGEF1 [plasma membrane], guanyl-nucleotide exchange factor activity
Where:
  chitin:LYP4:phospho-CERK1:RacGEF1 = complex of chitin:LYP4, Homologues of phosphorylated-CERK1, Ghost homologue of RacGEF1
  chitin:LYP4 = complex of Ghost homologue of LYP4, chitin (from fungal pathogen)
Followed by: step 7

Step 3: Fungal recognition Step 3: activation of Rac1 by Chitin: CEBiP:-phospho-CERK1:RacGEF1
Inputs: GTP [cytosol] + 2 Rac1GTPase:GDP [plasma membrane]
Outputs: GDP [cytosol] + Rac1GTPase:GTP [plasma membrane]
Catalysed by: Chitin:CEBiP:PhosCERK1:RacGEF1 [plasma membrane], guanyl-nucleotide exchange factor activity
Where:
  Chitin:CEBiP:PhosCERK1:RacGEF1 = complex of Ghost homologue of RacGEF1, Homologues of phosphorylated-CERK1, 2xCEBiP:Chitin
  2xCEBiP:Chitin = complex of 2 Ghost homologue of CEBiP, chitin (from fungal pathogen)
Followed by: step 7

Step 4: Bacterial pathogen recognition by LYP4 step 3: activation of Rac1
Inputs: GTP [cytosol] + Rac1GTPase:GDP [plasma membrane]
Outputs: GDP [cytosol] + Rac1GTPase:GTP [plasma membrane]
Catalysed by: peptidoglycan:LYP4:Phospho-CERK1:RacGEF1: [plasma membrane], guanyl-nucleotide exchange factor activity
Where:
  peptidoglycan:LYP4:Phospho-CERK1:RacGEF1: = complex of peptidoglycan:LYP4, Homologues of phosphorylated-CERK1, Ghost homologue of RacGEF1
  peptidoglycan:LYP4 = complex of Ghost homologue of LYP4, Peptidoglycan (from bacterial pathogen)
  Peptidoglycan (from bacterial pathogen) = complex of peptidoglycan
  peptidoglycan (as a complex) = complex of peptidoglycan
Followed by: step 7

Step 5: dephosphorylation of Rac1:GTP
Inputs: GDP [cytosol] + Rac1GTPase:GTP [plasma membrane]
Outputs: GTP [cytosol] + Rac1GTPase:GDP [plasma membrane]
Activated by: Homologues of SPIN6 [nucleoplasm]
Where:
  Homologues of SPIN6 = any of LOC100820132, LOC100817923

Step 6: Bacterial recognition by LYP6 step3:activation of Rac1 by LYP6:phospho-CERK1:RacGEF1
Inputs: GTP [cytosol] + Rac1GTPase:GDP [plasma membrane]
Outputs: GDP [cytosol] + Rac1GTPase:GTP [plasma membrane]
Catalysed by: peptidoglycan:LYP6:phospho-CERK1:RacGEF1: [plasma membrane], GTP-dependent protein kinase activity (EC 2.7.11)
Where:
  peptidoglycan:LYP6:phospho-CERK1:RacGEF1: = complex of peptidoglycan:LYP6, Homologues of phosphorylated-CERK1, Ghost homologue of RacGEF1
  peptidoglycan:LYP6 = complex of Ghost homologue of LYP6, Peptidoglycan (from bacterial pathogen)
Followed by: step 7

Step 7: RBOHB generate superoxide in plasma membrane in response to biotic stress
Inputs: O2 + NADPH
Outputs: NADP+ + H+ + O2.-
Location: cytosol
Catalysed by: Homologues of phosphorylated-RBOHB [plasma membrane], oxidoreductase activity, acting on NAD(P)H (EC 1.6)
Where:
  O2.- = superoxide
  Homologues of phosphorylated-RBOHB = any of phospho-phosphorylated-RBOHB (LOC100820185), phospho-phosphorylated-RBOHB (LOC100799682), phospho-phosphorylated-RBOHB (LOC100812342), phospho-phosphorylated-RBOHB (LOC100787949)
  phospho-phosphorylated-RBOHB (LOC100820185): with phosphorylated residue
  phospho-phosphorylated-RBOHB (LOC100799682): with phosphorylated residue
  phospho-phosphorylated-RBOHB (LOC100812342): with phosphorylated residue
  phospho-phosphorylated-RBOHB (LOC100787949): with phosphorylated residue

Step 8: phosphorylation of SPL11
Inputs: Homologues of SPL11
Outputs: Homologues of phosphorylated-SPL11
Location: nucleoplasm
Catalysed by: Homologues of SPIN6, protein kinase activity
Where:
  Homologues of SPL11 = any of SPL11 (LOC100815575), SPL11 (LOC100812160), SPL11 (GLYMA_18G176400)
  Homologues of phosphorylated-SPL11 = any of phospho-phosphorylated-SPL11 (LOC100815575), phospho-phosphorylated-SPL11 (LOC100812160), phospho-phosphorylated-SPL11 (GLYMA_18G176400)
  phospho-phosphorylated-SPL11 (LOC100815575): with phosphorylated residue
  phospho-phosphorylated-SPL11 (LOC100812160): with phosphorylated residue
  phospho-phosphorylated-SPL11 (GLYMA_18G176400): with phosphorylated residue

Step 9: ubiquitination of SPIN6
Inputs: Homologues of SPIN6
Outputs: Homologues of SPIN6 ubi
Location: nucleoplasm
Catalysed by: Homologues of phosphorylated-SPL11, ubiquitin-ubiquitin ligase activity
Where:
  Homologues of SPIN6 ubi = any of LOC100820132 {ubiquitinylated lysine}, LOC100817923 {ubiquitinylated lysine}

Step 10: Superoxide dismutase cytosol
Inputs: H+ + O2.-
Outputs: O2 + H2O2
Location: cytosol
Catalysed by: Homologues of copper/zinc superoxide dismutase, superoxide dismutase copper chaperone activity
Where:
  Homologues of copper/zinc superoxide dismutase = any of LOC100305732, SOD1
Follows, from another pathway: RBOHs generate superoxide from oxygen in plasma membrane
Leads on, in another pathway, to: Catalase cytosol

Step 11: phosphorylation of RBOHB by SDS2 complex
Inputs: Homologues of RBOHB
Outputs: Homologues of phosphorylated-RBOHB
Location: plasma membrane
Catalysed by: Homologues of phosphorylated-RLCK176 [cytosol], protein kinase activity
Where:
  Homologues of RBOHB = any of RBOHB (LOC100820185), RBOHB (LOC100799682), RBOHB (LOC100812342), RBOHB (LOC100787949)
  Homologues of phosphorylated-RLCK176 = any of phospho-phosphorylated-RLCK176 (LOC100809679), phospho-phosphorylated-RLCK176 (GLYMA_15G038000), phospho-phosphorylated-RLCK176 (LOC100812366), phospho-phosphorylated-RLCK176 (LOC100788856)
  phospho-phosphorylated-RLCK176 (LOC100809679): with phosphorylated residue
  phospho-phosphorylated-RLCK176 (GLYMA_15G038000): with phosphorylated residue
  phospho-phosphorylated-RLCK176 (LOC100812366): with phosphorylated residue
  phospho-phosphorylated-RLCK176 (LOC100788856): with phosphorylated residue

Genes (24): GLYMA_14G046200, GLYMA_15G038000, GLYMA_18G176400, GLYMA_20G072300, LOC100305732, LOC100777781, LOC100787949, LOC100788856, LOC100790459, LOC100799682, LOC100802308, LOC100803042, LOC100803222, LOC100806955, LOC100809679, LOC100812160, LOC100812342, LOC100812366, LOC100815575, LOC100817923, LOC100820132, LOC100820185, RJ1, SOD1

Pathway: Recognition of fungal and bacterial pathogens and immunity response
Plant Reactome R-GMA-9611432; GO: response to stress (GO:0006950)

Parent pathway: Responses to stimuli: biotic stimuli and stresses